Pathway: Nucleotide excision repair - Rhizobium rhododendri
KEGG pathway rrho03420
Organism: Rhizobium rhododendri (Prokaryotes > Bacteria > Alphaproteobacteria > Rhizobium)
Genes are placed on KEGG's reference pathway by orthology. The organism may not use every step.
Only part of this genome's gene assignments is listed here.
Class: Genetic Information Processing > Replication and repair

Nucleotide excision repair (NER) is a mechanism to recognize and repair bulky DNA damage caused by compounds, environmental carcinogens, and exposure to UV-light. In humans hereditary defects in the NER pathway are linked to at least three diseases: xeroderma pigmentosum (XP), Cockayne syndrome (CS), and trichothiodystrophy (TTD). The repair of damaged DNA involves at least 30 polypeptides within two different sub-pathways of NER known as transcription-coupled repair (TCR-NER) and global genome repair (GGR-NER). TCR refers to the expedited repair of lesions located in the actively transcribed strand of genes by RNA polymerase II (RNAP II). In GGR-NER the first step of damage recognition involves XPC-hHR23B complex together with XPE complex (in prokaryotes, uvrAB complex). The following steps of GGR-NER and TCR-NER are similar.

## Genes
ligA (PR018_09005): NAD-dependent DNA ligase LigA [K01972; EC 6.5.1.2]
polA (PR018_16400): DNA polymerase I [K02335; EC 2.7.7.7]
PR018_00905: ATP-dependent helicase [K03657; EC 5.6.2.4]
PR018_08900: UvrD-helicase domain-containing protein [K03657; EC 5.6.2.4]
uvrA (PR018_06425): excinuclease ABC subunit A [K03701]
uvrB (PR018_08240): excinuclease ABC subunit B [K03702]
uvrC (PR018_04210): excinuclease ABC subunit C [K03703]
mfd (PR018_06380): transcription-repair coupling factor [K03723; EC 5.6.2.4]
